# Tyrosine metabolism - Chryseobacterium arthrosphaerae
KEGG pathway carh00350
Organism: Chryseobacterium arthrosphaerae (Prokaryotes > Bacteria > Bacteroidota > Chryseobacterium)
The steps and any description are KEGG's general ones. This genome's genes are matched to them by orthology.
Class: Metabolism > Amino acid metabolism

Tyrosine degradation, tyrosine => homogentisate (module M00044, partly present):
1) L-Tyrosine <=> 3-(4-Hydroxyphenyl)pyruvate. L-Tyrosine + 2-Oxoglutarate <=> 3-(4-Hydroxyphenyl)pyruvate + L-Glutamate (R00734, EC 2.6.1.1, 2.6.1.9). Catalysed by aspartate aminotransferase: EGY05_07195, EGY05_09925, EGY05_17330; histidinol-phosphate aminotransferase: hisC (EGY05_08480).
2) 3-(4-Hydroxyphenyl)pyruvate => Homogentisate. 3-(4-Hydroxyphenyl)pyruvate + Oxygen <=> Homogentisate + CO2 (R02521, EC 1.13.11.27). Catalysed by 4-hydroxyphenylpyruvate dioxygenase: hppD (EGY05_02620).
3) Homogentisate => 4-Maleylacetoacetate. Homogentisate + Oxygen <=> 4-Maleylacetoacetate (R02519, EC 1.13.11.5). Catalysed by homogentisate 1,2-dioxygenase: EGY05_02640.
4) 4-Maleylacetoacetate => 4-Fumarylacetoacetate. Reaction R03181. No gene is listed for this step.
5) 4-Fumarylacetoacetate => Acetoacetate + Fumarate. Acetoacetate + Fumarate <=> 4-Fumarylacetoacetate + H2O (R01364, EC 3.7.1.2). Catalysed by fumarylacetoacetase: fahA (EGY05_02610).

Further reactions:
* 5-Carboxymethyl-2-hydroxymuconate <=> 5-Carboxy-2-oxohept-3-enedioate (R04379, EC 5.3.3.10). Catalysed by 5-carboxymethyl-2-hydroxymuconate isomerase: EGY05_18465.
* L-Tyrosine <=> Phenol. L-Tyrosine + H2O <=> Phenol + Pyruvate + Ammonia (R00728, EC 4.1.99.2). Catalysed by tyrosine phenol-lyase: EGY05_20955.
* Succinate semialdehyde => Succinate. Succinate semialdehyde + NAD+ + H2O <=> Succinate + NADH + H+ (R00713, EC 1.2.1.16). Catalysed by succinate-semialdehyde dehydrogenase / glutarate-semialdehyde dehydrogenase: EGY05_19045.
* Succinate semialdehyde => Succinate. Succinate semialdehyde + NADP+ + H2O <=> Succinate + NADPH + H+ (R00714, EC 1.2.1.16, 1.2.1.79). Catalysed by succinate-semialdehyde dehydrogenase / glutarate-semialdehyde dehydrogenase: EGY05_19045.
